Pathway: Aminobenzoate degradation - Candidatus Xianfuyuplasma coldseepsis
KEGG pathway xcl00627
Organism: Candidatus Xianfuyuplasma coldseepsis (Prokaryotes > Bacteria > Mycoplasmatota > Xianfuyuplasma)
Genes are placed on KEGG's reference pathway by orthology. The organism may not use every step.
Class: Metabolism > Xenobiotics biodegradation and metabolism

Reactions
* Benzoyl phosphate => Benzoate. Benzoyl phosphate + H2O <=> Benzoate + Orthophosphate (R01421, EC 3.6.1.7). Catalysed by acylphosphatase: G4Z02_02445.
* 3-Hydroxy-5-oxohexanoate => 3-Hydroxy-5-oxohexanoyl-CoA. 3-Hydroxy-5-oxohexanoate + Acetyl-CoA <=> 3-Hydroxy-5-oxohexanoyl-CoA + Acetate (R07832, EC 2.8.3.8). Catalysed by acetate CoA/acetoacetate CoA-transferase alpha subunit: G4Z02_00845; acetate CoA/acetoacetate CoA-transferase beta subunit: G4Z02_00840.
